# D-Amino acid metabolism - Desulfohalobium retbaense
KEGG pathway drt00470
Organism: Desulfohalobium retbaense (Prokaryotes > Bacteria > Thermodesulfobacteriota > Desulfohalobium)
Genes are placed on KEGG's reference pathway by orthology. The organism may not use every step.
Class: Metabolism > Metabolism of other amino acids

Reactions:
  D-Ornithine <=> 5-Amino-2-oxopentanoic acid. D-Ornithine + 2-Oxo acid <=> 5-Amino-2-oxopentanoic acid + D-Amino acid (R02459, EC 2.6.1.21). Catalysed by D-alanine transaminase: Dret_1208.
  D-Arginine <=> 5-Guanidino-2-oxopentanoate. D-Arginine + 2-Oxo acid <=> 5-Guanidino-2-oxopentanoate + D-Amino acid (R02924, EC 2.6.1.21). Catalysed by D-alanine transaminase: Dret_1208.
  L-Alanine <=> D-Alanine (R00401, EC 5.1.1.1). Catalysed by alanine racemase: Dret_1484.
  D-Alanine <=> Pyruvate. D-Alanine + 2-Oxoglutarate <=> Pyruvate + D-Glutamate (R01148, EC 2.6.1.21). Catalysed by D-alanine transaminase: Dret_1208.
  D-Alanine => D-Alanyl-D-alanine. ATP + 2 D-Alanine <=> ADP + Orthophosphate + D-Alanyl-D-alanine (R01150, EC 6.3.2.4). Catalysed by D-alanine-D-alanine ligase: Dret_1074.
  D-Alanine <=> Pyruvate. D-Amino acid + Pyruvate <=> 2-Oxo acid + D-Alanine (R01344, EC 2.6.1.21). Catalysed by D-alanine transaminase: Dret_1208.
  D-Glutamine => D-Glutamate. D-Glutamine + H2O <=> D-Glutamate + Ammonia (R01579, EC 3.5.1.2). Catalysed by phosphoribosylformylglycinamidine synthase subunit PurQ / glutaminase: Dret_1608.
  D-Glutamate => UDP-N-acetylmuramoyl-L-alanyl-D-glutamate. ATP + UDP-N-acetylmuramoyl-L-alanine + D-Glutamate <=> ADP + Orthophosphate + UDP-N-acetylmuramoyl-L-alanyl-D-glutamate (R02783, EC 6.3.2.9). Catalysed by UDP-N-acetylmuramoylalanine--D-glutamate ligase: Dret_0744.
  D-Glutamate => N-Acetyl-D-glutamate. D-Glutamate + Acetyl-CoA <=> N-Acetyl-D-glutamate + CoA (R13096, EC 2.3.1.-). Catalysed by D-glutamate N-acetyltransferase: Dret_1206.
  N-Acetyl-D-glutamate <=> N-Acetyl-L-glutamate (R13097, EC 5.1.1.25). Catalysed by L-Ala-D/L-Glu epimerase / N-acetyl-D-glutamate racemase: Dret_1207.
  L-Glutamate <=> D-Glutamate (R00260, EC 5.1.1.3). Catalysed by glutamate racemase: Dret_1451.
  D-Serine <=> Pyruvate. D-Serine <=> Pyruvate + Ammonia (R00221, EC 4.3.1.18). Catalysed by D-serine dehydratase: Dret_1151.
  D-Phenylalanine <=> Phenylpyruvate. D-Phenylalanine + 2-Oxoglutarate <=> Phenylpyruvate + D-Glutamate (R01582, EC 2.6.1.21). Catalysed by D-alanine transaminase: Dret_1208.
  D-Proline => 5-Aminopentanoate. 5-Aminopentanoate <=> D-Proline (R02825, EC 1.21.4.1). Catalysed by D-proline reductase (dithiol) PrdB: Dret_0950.
  LL-2,6-Diaminoheptanedioate <=> meso-2,6-Diaminoheptanedioate (R02735, EC 5.1.1.7). Catalysed by diaminopimelate epimerase: Dret_1873.
  meso-2,6-Diaminoheptanedioate => L-Lysine. meso-2,6-Diaminoheptanedioate <=> L-Lysine + CO2 (R00451, EC 4.1.1.20). Catalysed by diaminopimelate decarboxylase: Dret_1337.
  D-Lysine => 6-Amino-2-oxohexanoate. D-Lysine + 2-Oxo acid <=> 6-Amino-2-oxohexanoate + D-Amino acid (R02851, EC 2.6.1.21). Catalysed by D-alanine transaminase: Dret_1208.
